L-methionine biosynthesis via de novo pathway in Jeotgalibacillus alimentarius

Class: Amino-acid biosynthesis. Proteins placed by automatic annotation (unreviewed entries).

Sub-pathway: L-homoserine from L-aspartate
Step 1 of 3: aspartate kinase (EC 2.7.2.4). Genes: KP77_19000 (A0A0C2RK32), KP77_32240 (A0A0C2VHR4), KP77_02680 (A0A0C2VWN9)
  L-aspartate + ATP = 4-phospho-L-aspartate + ADP [RHEA:23776]
Step 2 of 3: aspartate-semialdehyde dehydrogenase (EC 1.2.1.11). Genes: asd (KP77_18990, A0A0C2S9B4)
  L-aspartate 4-semialdehyde + phosphate + NADP(+) = 4-phospho-L-aspartate + NADPH + H(+) [RHEA:24284]
Step 3 of 3: homoserine dehydrogenase (EC 1.1.1.3). Genes: KP77_19900 (A0A0C2S434)
  L-homoserine + NADP(+) = L-aspartate 4-semialdehyde + NADPH + H(+) [RHEA:15761]

Sub-pathway: L-methionine from L-homocysteine (MetH route)
Step 1 of 1: methionine synthase (EC 2.1.1.13). Genes: KP77_13640 (A0A0C2S9T8)
  (6S)-5-methyl-5,6,7,8-tetrahydrofolate + L-homocysteine = (6S)-5,6,7,8-tetrahydrofolate + L-methionine [RHEA:11172]

Sub-pathway: O-acetyl-L-homoserine from L-homoserine
Step 1 of 1: homoserine O-acetyltransferase (EC 2.3.1.31). Genes: metXA (KP77_05780, A0A0C2W7K3)
  L-homoserine + acetyl-CoA = O-acetyl-L-homoserine + CoA [RHEA:13701]

Not placed at a step:
Other members. Genes: KP77_11280 (A0A0C2W4V0)
